One subsystem of Photobacterium_phosphoreum_MAG_03__testmultiplegenomes_RAST_fbamodel_SEED_model (TheMEMOLab/SalmonMicrobialGenomeAtlas_SMGA), a genome-scale metabolic model of Photobacterium phosphoreum: 6 reactions and 7 genes.
The model file names no subsystems; reactions are grouped by the subsystem or pathway that their identifiers have in BiGG, VMH, KEGG or MetaCyc, so a group may be only a fragment of its pathway.

- PPi + Carboxyadenylated-MPT-synthases => ATP + MPT Synthases in the cytosol_0. adenylyltransferase and sulfurtransferase MOCS3 (EC 2.7.7.80), encoded by Photobacterium_phosphoreum_MAG_03__testmultiplegenomes.RAST.CDS.3835.
- Molybdopterin + 2 MPT Synthases => H2O + 8-amino-2,12,12-trihydroxy-4,4a,5a,6,9,10,11,11a,12,12a-decahydro-[1,3,2]dioxaphosphinino[4',5':5,6]pyrano[3,2-g]pteridine 2-oxide + 2 Thiocarboxylated-MPT-synthases in the cytosol_0. thiocarboxylated molybdopterin synthase cyclic pyranopterin monophosphate sulfurtransferase (EC 2.8.1.12), encoded by Photobacterium_phosphoreum_MAG_03__testmultiplegenomes.RAST.CDS.2133.
- H2O + (8S)-3',8-cyclo-7,8-dihydroguanosine 5'-triphosphate <=> PPi + 8-amino-2,12,12-trihydroxy-4,4a,5a,6,9,10,11,11a,12,12a-decahydro-[1,3,2]dioxaphosphinino[4',5':5,6]pyrano[3,2-g]pteridine 2-oxide in the cytosol_0. rxn45996_c0 (EC 4.6.1.17), encoded by Photobacterium_phosphoreum_MAG_03__testmultiplegenomes.RAST.CDS.2135.
- S-Adenosyl-L-methionine + GTP + A(H2) <=> L-Methionine + H+ + 5'-Deoxyadenosine + an oxidized electron carrier + (8S)-3',8-cyclo-7,8-dihydroguanosine 5'-triphosphate in the cytosol_0. rxn45425_c0 (EC 4.1.99.22), encoded by Photobacterium_phosphoreum_MAG_03__testmultiplegenomes.RAST.CDS.2136.
- ATP + Molybdopterin <=> PPi + 5'-O-{[({[(5aR,8R,9aR)-2-amino-4-oxo-6-sulfanyl-7-sulfido-3,5,5a,8,9a,10-hexahydro-4H-pyrano[3,2-g]pteridin-8-yl]methoxy}phosphinato)oxy]phosphinato}adenosine in the cytosol_0. ATP:molybdopterin adenylyltransferase (EC 2.7.7.75), encoded by Photobacterium_phosphoreum_MAG_03__testmultiplegenomes.RAST.CDS.4118.
- H+ + Molybdate + 5'-O-{[({[(5aR,8R,9aR)-2-amino-4-oxo-6-sulfanyl-7-sulfido-3,5,5a,8,9a,10-hexahydro-4H-pyrano[3,2-g]pteridin-8-yl]methoxy}phosphinato)oxy]phosphinato}adenosine => H2O + AMP + Mo-molybdopterin in the cytosol_0. adenylyl molybdopterin molybdate molybdate transferase AMP forming (EC 2.10.1.1), encoded by Photobacterium_phosphoreum_MAG_03__testmultiplegenomes.RAST.CDS.3834 or Photobacterium_phosphoreum_MAG_03__testmultiplegenomes.RAST.CDS.3789.

Genes: Photobacterium_phosphoreum_MAG_03__testmultiplegenomes.RAST.CDS.3835, Photobacterium_phosphoreum_MAG_03__testmultiplegenomes.RAST.CDS.2136, Photobacterium_phosphoreum_MAG_03__testmultiplegenomes.RAST.CDS.2135, Photobacterium_phosphoreum_MAG_03__testmultiplegenomes.RAST.CDS.3834, Photobacterium_phosphoreum_MAG_03__testmultiplegenomes.RAST.CDS.3789, Photobacterium_phosphoreum_MAG_03__testmultiplegenomes.RAST.CDS.2133, Photobacterium_phosphoreum_MAG_03__testmultiplegenomes.RAST.CDS.4118

Subsystem: molybdenum cofactor biosynthesis